# Cell cycle organisation > mitosis and meiosis > meiotic recombination > meiotic crossover > class II interference-insensitive crossover pathway > Holliday junction resolvase (SEND1)

Organism: Gossypium hirsutum
Source: MapMan bin assignment (PLAZA 5.0)

Genes assigned to this bin (2):
- Gohir.A09G041365
- Gohir.D09G042000

Identifier: 13.3.5.5.2.4
Parent bin: Cell cycle organisation > mitosis and meiosis > meiotic recombination > meiotic crossover > class II interference-insensitive crossover pathway
